Phosphonate and phosphinate metabolism - Pseudomonas hormoni
KEGG pathway phom00440
Organism: Pseudomonas hormoni (Prokaryotes > Bacteria > other Gammaproteobacteria > Pseudomonas)
Genes are placed on KEGG's reference pathway by orthology. The organism may not use every step.
Only part of this genome's gene assignments is listed here.
Class: Metabolism > Metabolism of other amino acids

Natural products containing carbon-phosphorous bonds, so-called C-P compounds, are derivatives of phosphonate and phosphinate with substitution of alkyl group for hydrogen of phosphorus-hydrogen bonds. C-P compounds have been found in many organisms, but only protists and bacteria, mostly Actinobacteria, have biosynthetic capacity. A common reaction in the biosynthetic pathway is C-P bond forming reaction from phosphoenolpyruvate (PEP) to phosphonopyruvate (PnPy) catalyzed by PEP phosphomutase. 2-Aminoethylphosphonate (AEP) is the most abundant C-P compound in the natural world. AEP derivatives include phosphonoprotein, phosphonoglycan, and phosphonolipid. Other known C-P compounds are bioactive substances used in medicine (antibiotics) and agriculture (herbicide) such as fosfomycin, FR-33289, rhizocticin, and bialaphos.

## Reactions
- Methylphosphonate => alpha-D-Ribose 1-methylphosphonate 5-triphosphate. ATP + Methylphosphonate <=> alpha-D-Ribose 1-methylphosphonate 5-triphosphate + Adenine (R10185, EC 2.7.8.37). Catalysed by alpha-D-ribose 1-methylphosphonate 5-triphosphate synthase subunit PhnL: phnL (KJF94_04905); alpha-D-ribose 1-methylphosphonate 5-triphosphate synthase subunit PhnH: phnH (KJF94_04885); alpha-D-ribose 1-methylphosphonate 5-triphosphate synthase subunit PhnG: phnG (KJF94_04880).
- alpha-D-Ribose 1,2-cyclic phosphate 5-phosphate => D-Ribose 1,5-bisphosphate. alpha-D-Ribose 1,2-cyclic phosphate 5-phosphate + H2O <=> D-Ribose 1,5-bisphosphate (R10205, EC 3.1.4.55). Catalysed by phosphoribosyl 1,2-cyclic phosphate phosphodiesterase: phnP (KJF94_04920).
